Metabolic network rhea_MYCBO of Mycobacterium bovis (strain ATCC BAA-935 / AF2122/97): one group of reactions.

- NAD(P)(+) transhydrogenase (Si-specific): NADH + NADP(+) <=> NAD(+) + NADPH [generic compartment 1]. Genes: BQ2027_MB2732

Group: Oxidoreductases: acting on NADH or NADPH (EC 1.6)
